Organism: Homo sapiens
Evidence: text mining, prediction, high-throughput screens or automatic expansion of pathway diagrams; not curated as such by hand

Text-mined or predicted regulation:
Transcription factors without a cited paper, each regulates transcription of [this gene product]: BRF2, IRF2, KLF1, NRF1, SREBF1, SREBF2, THAP1, ZHX1, ZKSCAN1 [ReMap, DoRothEA confidence D]; CTCF [ENCODE-proximal, PAZAR, DoRothEA confidence D]; CTCFL, SP2, ZBTB7A [ENCODE-proximal]; E2F1, EGR1, ETS1, FOS, FOXP1, GATA3, HNF4A, MITF, TFAP2C, ZNF263 [PAZAR, DoRothEA confidence D]

Target: CIZ1
Identifier: Q9ULV3
Protein name: Cip1-interacting zinc finger protein